MapMan bin: Phytohormone action > jasmonic acid > biosynthesis > oxophytodienoate reductase (OPR3)
Species: Brassica rapa
Database: MapMan bin assignment (PLAZA 5.0)
Identifier: 11.7.1.6
Parent bin: Phytohormone action > jasmonic acid > biosynthesis

Genes assigned to this bin (1):
- BraA03t13614Z
